A KEGG organism pathway
Organism: Clostridium saccharolyticum WM1 (Prokaryotes > Bacteria > Clostridia > Lacrimispora)
Projected from a reference pathway through KEGG orthologs, so not all of it need apply to this organism.

[Reactions]
  Benzoyl phosphate => Benzoate. Benzoyl phosphate + H2O <=> Benzoate + Orthophosphate (R01421, EC 3.6.1.7). Catalysed by acylphosphatase: Closa_1868.
  Phenol => 4-Hydroxybenzoate. 4-Hydroxybenzoate <=> Phenol + CO2 (R01238, EC 4.1.1.61). Catalysed by flavin prenyltransferase: Closa_4256.
  Benzamide => Benzoate. Benzamide + H2O <=> Benzoate + Ammonia (R05590, EC 3.5.1.4). Catalysed by amidase: Closa_2302.

Name of this pathway: Aminobenzoate degradation - Clostridium saccharolyticum WM1
KEGG pathway csh00627
Class: Metabolism > Xenobiotics biodegradation and metabolism
